Hydrogen sulfide biosynthesis in Kibdelosporangium aridum

Class: Sulfur metabolism. Proteins placed by automatic annotation (unreviewed entries).

Sub-pathway: sulfite from sulfate
Step 1 of 3: sulfate adenylyltransferase (EC 2.7.7.4); adenylyl-sulfate kinase (EC 2.7.1.25). Genes: cysC (SAMN05661093_03945, A0A1W2E7E0), cysC (SAMN05661093_09275, A0A1W2FUY5), cysC (SAMN05661093_01326, A0A1Y5X2N9)
  sulfate + ATP + H(+) = adenosine 5'-phosphosulfate + diphosphate [RHEA:18133]
  adenosine 5'-phosphosulfate + ATP = 3'-phosphoadenylyl sulfate + ADP + H(+) [RHEA:24152]
Step 2 of 3: adenylyl-sulfate kinase (EC 2.7.1.25). Genes: cysC (SAMN05661093_00324, A0A1Y5WUH6)
  adenosine 5'-phosphosulfate + ATP = 3'-phosphoadenylyl sulfate + ADP + H(+) [RHEA:24152]
